Clusters of the STRING functional association network
Organism: Trifolium pratense
Each line gives the genes, then the name.

L195_g049610, L195_g058602, L195_g054758, L195_g043315, L195_g003391 -> Rust resistance kinase Lr10, and Protein serine/threonine/tyrosine kinase activity
L195_g059082, L195_g055331, L195_g027493, L195_g027548, L195_g028953, L195_g029011, L195_g029089, L195_g029319, L195_g029373, L195_g029473, L195_g031701, L195_g031994, L195_g032164, L195_g032185, L195_g032442, L195_g032431, L195_g035128, L195_g035679, L195_g037053, L195_g037650, L195_g039407, L195_g039602, L195_g041929, L195_g042159, L195_g042218, L195_g042293, L195_g042395, L195_g043485, L195_g045569, L195_g015660, L195_g016596, L195_g017888, L195_g018130, L195_g016747, L195_g020293, L195_g020324, L195_g020928, L195_g020919, L195_g022138, L195_g022641, L195_g023253, L195_g023367, L195_g023824, L195_g024943, L195_g025016, L195_g025493, L195_g000587, L195_g002588, L195_g004623, L195_g004702, L195_g007189, L195_g007397, L195_g008017, L195_g008061, L195_g009065, L195_g009450, L195_g009741, L195_g010507, L195_g012083, L195_g012844 -> Leucine-rich repeat, typical subtype, and Leucine Rich repeat
L195_g059082, L195_g055331, L195_g027493, L195_g027548, L195_g028953, L195_g029011, L195_g029089, L195_g029319, L195_g029373, L195_g029473, L195_g031701, L195_g031994, L195_g032164, L195_g032185, L195_g032442, L195_g032431, L195_g035128, L195_g035679, L195_g037053, L195_g037650, L195_g039407, L195_g039602, L195_g041929, L195_g042159, L195_g042218, L195_g042293, L195_g042395, L195_g043485, L195_g045569, L195_g016596, L195_g017888, L195_g018130, L195_g016747, L195_g020293, L195_g020324, L195_g020928, L195_g020919, L195_g022138, L195_g022641, L195_g023253, L195_g023824, L195_g024943, L195_g025016, L195_g000587, L195_g002588, L195_g004623, L195_g004702, L195_g007189, L195_g007397, L195_g008017, L195_g008061, L195_g009065, L195_g009741, L195_g012083 -> Mixed, incl. Leucine-rich repeat, typical subtype, and Leucine Rich repeat
L195_g059082, L195_g055331, L195_g027493, L195_g027548, L195_g028953, L195_g029011, L195_g029089, L195_g029319, L195_g029373, L195_g029473, L195_g031701, L195_g031994, L195_g032164, L195_g032185, L195_g032442, L195_g032431, L195_g035128, L195_g035679, L195_g037053, L195_g037650, L195_g039407, L195_g041929, L195_g042159, L195_g042218, L195_g042395, L195_g043485, L195_g045569, L195_g016596, L195_g017888, L195_g018130, L195_g016747, L195_g020293, L195_g020324, L195_g020928, L195_g020919, L195_g022138, L195_g022641, L195_g023253, L195_g024943, L195_g025016, L195_g000587, L195_g002588, L195_g004623, L195_g004702, L195_g007189, L195_g008017, L195_g008061, L195_g009065, L195_g009741 -> Leucine-rich repeat, typical subtype, and Leucine Rich repeat
L195_g059082, L195_g027493, L195_g027548, L195_g028953, L195_g029011, L195_g029319, L195_g029373, L195_g029473, L195_g031994, L195_g032185, L195_g032431, L195_g035679, L195_g037053, L195_g037650, L195_g041929, L195_g042159, L195_g043485, L195_g045569, L195_g016596, L195_g018130, L195_g020293, L195_g020324, L195_g022138, L195_g022641, L195_g023253, L195_g024943, L195_g000587, L195_g004623, L195_g004702, L195_g008061, L195_g009065, L195_g009741 -> Mixed, incl. Leucine-rich repeat, typical subtype, and Malectin domain
L195_g059082, L195_g027493, L195_g027548, L195_g028953, L195_g029011, L195_g029319, L195_g029473, L195_g035679, L195_g037053, L195_g037650, L195_g041929, L195_g042159, L195_g043485, L195_g016596, L195_g018130, L195_g020293, L195_g020324, L195_g022641, L195_g000587, L195_g004623, L195_g009065, L195_g009741 -> Mixed, incl. Leucine Rich Repeat, and Methane metabolism
L195_g059082, L195_g028953, L195_g029011, L195_g029319, L195_g029473, L195_g035679, L195_g037053, L195_g043485, L195_g020324, L195_g022641, L195_g009065, L195_g009741 -> Mixed, incl. Methane metabolism, and Leucine-rich repeats, typical (most populated) subfamily
L195_g059082, L195_g029011, L195_g029319, L195_g029473, L195_g043485, L195_g020324, L195_g009741 -> Mixed, incl. Methane metabolism, and C-JID domain
L195_g028953, L195_g035679, L195_g037053, L195_g022641, L195_g009065 -> Mixed, incl. Leucine-rich repeats, typical (most populated) subfamily, and Leucine rich repeat 4
L195_g027493, L195_g027548, L195_g037650, L195_g020293, L195_g004623 -> Mixed, incl. Defense response to nematode, and Powdery mildew resistance protein, RPW8 domain
L195_g029373, L195_g031994, L195_g032185, L195_g032431, L195_g045569, L195_g022138, L195_g023253, L195_g024943, L195_g004702, L195_g008061 -> Receptor-like protein RLP12/44/30/35, and Leucine-rich repeat, typical subtype
L195_g029373, L195_g032431, L195_g045569, L195_g023253, L195_g004702 -> Leucine-rich repeat, typical subtype, and Leucine rich repeat
L195_g055331, L195_g029089, L195_g031701, L195_g032164, L195_g032442, L195_g035128, L195_g039407, L195_g042218, L195_g042395, L195_g017888, L195_g016747, L195_g020928, L195_g020919, L195_g025016, L195_g002588, L195_g007189, L195_g008017 -> Mixed, incl. Leucine-rich repeats, typical (most populated) subfamily, and Leucine Rich repeat
L195_g055331, L195_g029089, L195_g031701, L195_g032164, L195_g039407, L195_g042218, L195_g042395, L195_g017888, L195_g016747, L195_g020928, L195_g025016, L195_g007189 -> Mixed, incl. Leucine-rich repeats, typical (most populated) subfamily, and Leucine Rich repeats (2 copies)
L195_g055331, L195_g031701, L195_g032164, L195_g039407, L195_g016747, L195_g020928 -> Leucine-rich repeats, typical (most populated) subfamily, and Leucine-rich repeat, typical subtype
L195_g032442, L195_g035128, L195_g020919, L195_g002588, L195_g008017 -> Longitudinal axis specification, and Leucine Rich repeat
L195_g039602, L195_g042293, L195_g023824, L195_g007397, L195_g012083 -> Mixed, incl. Leucine-rich repeats, typical (most populated) subfamily, and Leucine Rich repeat
L195_g015660, L195_g023367, L195_g025493, L195_g009450, L195_g012844 -> Mixed, incl. C-JID domain, and Leucine-rich repeats, typical (most populated) subfamily
L195_g031057, L195_g037686, L195_g046358, L195_g022150, L195_g002138 -> Leucine-rich repeats, typical (most populated) subfamily, and Leucine Rich Repeat
L195_g027276, L195_g028309, L195_g028790, L195_g030129, L195_g030139, L195_g030883, L195_g031096, L195_g031498, L195_g031977, L195_g034480, L195_g034610, L195_g034694, L195_g035007, L195_g035043, L195_g039779, L195_g041827, L195_g041881, L195_g042408, L195_g043047, L195_g045429, L195_g047675, L195_g016547, L195_g020191, L195_g021904, L195_g024688, L195_g025776, L195_g026103, L195_g003098, L195_g004032, L195_g006525, L195_g007278, L195_g007862, L195_g008159, L195_g007135, L195_g011622, L195_g012959 -> Mixed, incl. Leucine Rich repeat, and Leucine-rich repeats, typical (most populated) subfamily
L195_g030139, L195_g030883, L195_g031498, L195_g031977, L195_g034610, L195_g034694, L195_g035043, L195_g039779, L195_g041827, L195_g042408, L195_g043047, L195_g045429, L195_g047675, L195_g016547, L195_g020191, L195_g021904, L195_g025776, L195_g004032, L195_g007278, L195_g007862 -> Mixed, incl. Leucine-rich repeats, typical (most populated) subfamily, and Leucine rich repeat 4
L195_g030139, L195_g031977, L195_g034610, L195_g034694, L195_g035043, L195_g039779, L195_g042408, L195_g043047, L195_g047675, L195_g020191, L195_g025776, L195_g007278, L195_g007862 -> Mixed, incl. Leucine-rich repeats, typical (most populated) subfamily, and Leucine rich repeat 4
L195_g034694, L195_g039779, L195_g043047, L195_g047675, L195_g007278 -> Longitudinal axis specification, and Leucine Rich repeat
L195_g053606, L195_g031575, L195_g039626, L195_g015766, L195_g016211, L195_g021019, L195_g021775, L195_g025284, L195_g000082, L195_g008274, L195_g011260 -> Mixed, incl. GDP binding, and Induced systemic resistance
L195_g027276, L195_g028309, L195_g028790, L195_g030129, L195_g031096, L195_g034480, L195_g035007, L195_g041881, L195_g024688, L195_g026103, L195_g003098, L195_g006525, L195_g008159, L195_g007135, L195_g011622, L195_g012959 -> Mixed, incl. Pollen receptor-like kinase 1-6/SFR4-like, and Leucine Rich repeat
L195_g028309, L195_g030129, L195_g031096, L195_g034480, L195_g035007, L195_g026103, L195_g003098, L195_g006525, L195_g007135, L195_g011622, L195_g012959 -> Leucine rich repeat N-terminal domain, and Leucine Rich repeat
L195_g031575, L195_g039626, L195_g015766, L195_g016211, L195_g008274 -> GDP binding, and Polysome
L195_g030129, L195_g031096, L195_g034480, L195_g003098, L195_g011622, L195_g012959 -> Pollen receptor-like kinase 1-6/SFR4-like, and Leucine rich repeat N-terminal domain
L195_g028309, L195_g035007, L195_g026103, L195_g006525, L195_g007135 -> Mixed, incl. Leucine Rich repeat, and Transmembrane receptor protein tyrosine kinase activity
L195_g027276, L195_g028790, L195_g041881, L195_g024688, L195_g008159 -> Mixed, incl. Receptor-like protein 23-like, and Pollen receptor-like kinase 1-6/SFR4-like
L195_g027165, L195_g031796, L195_g036164, L195_g016795, L195_g020953, L195_g023919, L195_g025972, L195_g001043, L195_g006526, L195_g010063, L195_g010429 -> Mixed, incl. Longitudinal axis specification, and Receptor-like protein 23-like
L195_g031796, L195_g036164, L195_g020953, L195_g023919, L195_g025972, L195_g010429 -> Mixed, incl. Longitudinal axis specification, and Receptor-like protein RLP12/44/30/35
L195_g027799, L195_g027834, L195_g031179, L195_g034505, L195_g037030, L195_g014933, L195_g015189, L195_g018749, L195_g019401, L195_g003416, L195_g010510 -> Mixed, incl. C-JID domain, and Receptor-like protein 23-like
L195_g031179, L195_g034505, L195_g014933, L195_g019401, L195_g003416 -> Mixed, incl. Receptor-like protein 23-like, and Disease resistance protein, RPW8-like
L195_g048597, L195_g048769, L195_g049020, L195_g050191, L195_g050296, L195_g050386, L195_g050599, L195_g050998, L195_g059996, L195_g051894, L195_g052336, L195_g052495, L195_g052736, L195_g062398, L195_g054496, L195_g054572, L195_g057887, L195_g028547, L195_g029546, L195_g029878, L195_g029954, L195_g031006, L195_g031507, L195_g031660, L195_g035286, L195_g035361, L195_g035483, L195_g038077, L195_g038240, L195_g039257, L195_g039296, L195_g039506, L195_g041168, L195_g041632, L195_g042964, L195_g046028, L195_g046909, L195_g047372, L195_g047612, L195_g047693, L195_g016842, L195_g021057, L195_g022498, L195_g022871, L195_g023442, L195_g025385, L195_g026598, L195_g000054, L195_g001044, L195_g005266, L195_g009318, L195_g009933, L195_g011693, L195_g011976, L195_g012683 -> Leucine Rich Repeat, and Leucine rich repeat N-terminal domain
L195_g048597, L195_g048769, L195_g049020, L195_g050191, L195_g050296, L195_g050599, L195_g059996, L195_g051894, L195_g052336, L195_g052495, L195_g052736, L195_g062398, L195_g054496, L195_g057887, L195_g029546, L195_g029878, L195_g029954, L195_g031006, L195_g031507, L195_g031660, L195_g035286, L195_g035361, L195_g038077, L195_g038240, L195_g039257, L195_g039296, L195_g039506, L195_g041168, L195_g041632, L195_g042964, L195_g046028, L195_g046909, L195_g047372, L195_g047612, L195_g047693, L195_g016842, L195_g021057, L195_g022498, L195_g022871, L195_g023442, L195_g026598, L195_g000054, L195_g001044, L195_g005266, L195_g009318, L195_g009933, L195_g011693, L195_g011976, L195_g012683 -> Mixed, incl. Leucine Rich Repeat, and Leucine Rich repeats (2 copies)
L195_g048597, L195_g048769, L195_g049020, L195_g050599, L195_g059996, L195_g051894, L195_g052336, L195_g052736, L195_g062398, L195_g054496, L195_g057887, L195_g029546, L195_g029878, L195_g029954, L195_g031006, L195_g031507, L195_g031660, L195_g035286, L195_g035361, L195_g038077, L195_g038240, L195_g039257, L195_g039296, L195_g039506, L195_g041632, L195_g042964, L195_g046028, L195_g046909, L195_g047372, L195_g047612, L195_g047693, L195_g016842, L195_g021057, L195_g022498, L195_g022871, L195_g023442, L195_g026598, L195_g000054, L195_g001044, L195_g009318, L195_g009933, L195_g011976 -> Mixed, incl. Leucine Rich Repeat, and Leucine Rich repeats (2 copies)
L195_g048769, L195_g049020, L195_g050599, L195_g051894, L195_g052336, L195_g052736, L195_g054496, L195_g057887, L195_g029878, L195_g029954, L195_g031507, L195_g031660, L195_g035286, L195_g035361, L195_g038077, L195_g038240, L195_g039257, L195_g039506, L195_g041632, L195_g042964, L195_g046028, L195_g046909, L195_g047372, L195_g047612, L195_g047693, L195_g016842, L195_g021057, L195_g022871, L195_g023442, L195_g000054, L195_g009318, L195_g009933, L195_g011976 -> Mixed, incl. Leucine Rich Repeat, and Detection of chemical stimulus
L195_g049020, L195_g050599, L195_g051894, L195_g052336, L195_g052736, L195_g054496, L195_g057887, L195_g029878, L195_g031660, L195_g035286, L195_g035361, L195_g038077, L195_g038240, L195_g039257, L195_g041632, L195_g042964, L195_g046909, L195_g047612, L195_g047693, L195_g016842, L195_g021057, L195_g023442, L195_g000054, L195_g009933 -> Mixed, incl. Leucine Rich Repeat, and Hydrogen peroxide mediated signaling pathway
L195_g052736, L195_g029878, L195_g035286, L195_g035361, L195_g038240, L195_g039257, L195_g046909, L195_g047612, L195_g047693, L195_g021057, L195_g000054 -> Mostly uncharacterized, incl. Hydrogen peroxide mediated signaling pathway, and Receptor serine/threonine kinase binding
